Organism: Alteromonas profundi. Proteins placed by automatic annotation (unreviewed entries).

Member: thymidylate synthase (EC 2.1.1.45). Genes: thyA (GTH32_09840, A0A7X5LLC5)
  dUMP + (6R)-5,10-methylene-5,6,7,8-tetrahydrofolate = 7,8-dihydrofolate + dTMP [RHEA:12104]

Pathway: dTTP biosynthesis (pyrimidine metabolism) in Alteromonas profundi.
